MapMan bin: Cell wall organisation > cell wall proteins > hydroxyproline-rich glycoprotein activities > arabinogalactan-protein activities > lysine-rich arabinogalactan protein
Species: Olea europaea
Database: MapMan bin assignment (PLAZA 5.0)
Identifier: 21.4.1.1.2
Parent bin: Cell wall organisation > cell wall proteins > hydroxyproline-rich glycoprotein activities > arabinogalactan-protein activities

Genes assigned to this bin (3):
- Oeu011608.1
- Oeu013275.1
- Oeu025651.1
